Organism: Physcomitrium patens
Source: MapMan bin assignment (MapMan store resource 542)

Subgroup 1 (1):
pp3c3_26410v3.1

Subgroup 2 (3):
pp3c14_16170v3.1, pp3c17_20160v3.1, pp3c2_4390v3.1

Subgroup 3 (1):
pp3c15_6410v3.1

COP1-SPA subcomplex (11):
pp3c11_15840v3.1 pp3c13_21340v3.1 pp3c16_19410v3.1 pp3c1_13190v3.1 pp3c1_24850v3.1 pp3c2_15860v3.1 pp3c2_24290v3.1 pp3c3_16700v3.1 pp3c5_26150v3.1 pp3c6_5030v3.1 pp3c7_14320v3.1

MapMan bin: Protein homeostasis > ubiquitin-proteasome system > ubiquitin-fold protein conjugation > Cullin-based ubiquitylation complexes > CUL4-DDB1 E3 ubiquitin ligase complexes > substrate adaptor activities
Identifier: 19.2.2.8.3.4
Parent bin: Protein homeostasis > ubiquitin-proteasome system > ubiquitin-fold protein conjugation > Cullin-based ubiquitylation complexes > CUL4-DDB1 E3 ubiquitin ligase complexes
Child terms with annotated genes: Protein homeostasis > ubiquitin-proteasome system > ubiquitin-fold protein conjugation > Cullin-based ubiquitylation complexes > CUL4-DDB1 E3 ubiquitin ligase complexes > substrate adaptor activities > substrate adaptor (OZS3) (1); Protein homeostasis > ubiquitin-proteasome system > ubiquitin-fold protein conjugation > Cullin-based ubiquitylation complexes > CUL4-DDB1 E3 ubiquitin ligase complexes > substrate adaptor activities > substrate adaptor (ABD1) (3); Protein homeostasis > ubiquitin-proteasome system > ubiquitin-fold protein conjugation > Cullin-based ubiquitylation complexes > CUL4-DDB1 E3 ubiquitin ligase complexes > substrate adaptor activities > substrate adaptor (ASG2) (1); Protein homeostasis > ubiquitin-proteasome system > ubiquitin-fold protein conjugation > Cullin-based ubiquitylation complexes > CUL4-DDB1 E3 ubiquitin ligase complexes > substrate adaptor activities > COP1-SPA substrate adaptor subcomplex (11)
